Organism: Parazoarcus communis SWub3 = DSM 12120. Proteins placed by automatic annotation (unreviewed entries).

Member. Genes: hypF (DNK49_03165, A0A323VDY5)
  C-terminal L-cysteinyl-[HypE protein] + carbamoyl phosphate + ATP + H2O = C-terminal S-carboxamide-L-cysteinyl-[HypE protein] + AMP + phosphate + diphosphate + H(+) [RHEA:55636]

Pathway: [NiFe] hydrogenase maturation (protein modification) in Parazoarcus communis SWub3 = DSM 12120.
